Target: Chmp2a
Organism: Mus musculus (translated from human by orthology)
Evidence: text mining, prediction, high-throughput screens or automatic expansion of pathway diagrams; not curated as such by hand
Identifier: Q9DB34
Protein name: Charged multivesicular body protein 2a

Text-mined or predicted regulation:
1. Transcription factors without a cited paper, each regulates transcription of Chmp2a: E2f1, Egr1 [PAZAR, DoRothEA confidence D]; E2f4, Elf1, Gabpa, Nrf1 [ENCODE-proximal]